Cytoskeleton organisation > microfilament network > actin polymerisation > formin actin filament elongation factor activities
Helianthus annuus, MapMan bin assignment (PLAZA 5.0)

Identifier: 20.2.2.6
Parent bin: Cytoskeleton organisation > microfilament network > actin polymerisation
Child terms with annotated genes: Cytoskeleton organisation > microfilament network > actin polymerisation > formin actin filament elongation factor activities > group-I formin (18); Cytoskeleton organisation > microfilament network > actin polymerisation > formin actin filament elongation factor activities > group-II formin (18)

Cytoskeleton organisation > microfilament network > actin polymerisation > formin actin filament elongation factor activities > group-I formin (18):
HanXRQChr00c1257g0578881 HanXRQChr01g0014191 HanXRQChr01g0023381 HanXRQChr03g0072521 HanXRQChr03g0076281 HanXRQChr05g0159261 HanXRQChr08g0231521 HanXRQChr08g0233901 HanXRQChr09g0248121 HanXRQChr09g0271641 HanXRQChr10g0297531 HanXRQChr11g0332721 HanXRQChr12g0376371 HanXRQChr15g0472681 HanXRQChr15g0476091 HanXRQChr17g0543201 HanXRQChr17g0546931 HanXRQChr17g0563761

Cytoskeleton organisation > microfilament network > actin polymerisation > formin actin filament elongation factor activities > group-II formin (18):
HanXRQChr16g0502691, HanXRQChr05g0152651, HanXRQChr16g0502681, HanXRQChr10g0313731, HanXRQChr06g0182001, HanXRQChr09g0244671, HanXRQChr10g0318541, HanXRQChr10g0288621, HanXRQChr06g0173451, HanXRQChr16g0502601, HanXRQChr05g0148691, HanXRQChr05g0157111, HanXRQChr16g0510041, HanXRQChr03g0064861, HanXRQChr05g0157071, HanXRQChr05g0145611, HanXRQChr09g0270941, HanXRQChr05g0157081
